Organism: Oryza glaberrima

Inferred computationally, by protein orthology, from the curated rice pathway; names of forms and residue numbers follow that pathway's proteins.

Steps (the source gives no order; links and order are inferred where one step's product is used by another):

1. Expression of ELF3 (ABA-independent)
Outputs: LOC127776127
Compartment: nucleoplasm
Activated by: Mild drought [cytosol]
Followed by: step 2

2. Expression of PRR37 (ABA-independent)
Outputs: LOC127779030
Compartment: nucleoplasm
Inhibited by: LOC127776127 | Mild drought [cytosol]
Followed by: step 4

3. Expression of MADS50 (ABA-independent)
Outputs: LOC127766861
Compartment: nucleoplasm
Followed by: step 4

4. Expression of Ehd1 (ABA-independent)
Outputs: ORGLA10G0110500
Compartment: nucleoplasm
Activated by: LOC127766861
Inhibited by: LOC127779030
Followed by: step 6

5. Expression of Ghd7 (ABA-independent)
Outputs: ORGLA07G0080500
Compartment: nucleoplasm
Followed by: step 6

6. Expression of florigens (ABA-independent)
Outputs: LOC127775482
Compartment: nucleoplasm
Activated by: ORGLA10G0110500
Inhibited by: ORGLA07G0080500

Participating genes (6): LOC127766861, LOC127775482, LOC127776127, LOC127779030, ORGLA07G0080500, ORGLA10G0110500

Pathway: Drought escape (DE) via ABA-independent pathway
Plant Reactome R-OGL-9928946

Part of: Mild drought